Exchange and demand reactions in Acinetobacter bereziniae
Subsystem of Acinetobacter_bereziniae_strain_XH901_SEED_model (emmamglass/reconstructor), a genome-scale metabolic model of Acinetobacter bereziniae. It holds 64 reactions.

Boundary reactions, extracellular_0, both ways: H+; L-methionine R-oxide; Pb; Glycine; PPi; L-Proline; Na+; Cd2+; H2O; L-Glutamate; Cu2+; (R)-3-Hydroxybutanoate; NH3; Maltose; GABA; L-Methionine; Zn2+; Palmitate; D-Glucose; D-Serine; L-Serine; Ferrichrome; D-Methionine; Allantoin; Amylotriose; D-Alanine; Galactose; Cytosine; Mg; K+; Thiamin; L-Lactate; Phosphate; L-Tryptophan; Sulfate; fe3; Myristic acid; Co2+; L-Methionine S-oxide; 2-Oxoglutarate; Hg2+; HYXN; H2S2O3; Maltohexaose; L-Tyrosine; O2; Choline; Uracil; ocdca; L-Rhamnose; L-Phenylalanine; L-Lysine; CO2; Ca2+; Folate; L-Isoleucine; Cl-; Riboflavin; Menaquinone 7; Heme; Spermidine; Mn2+.
Boundary reactions, cytosol_0, both ways: S-Adenosyl-4-methylthio-2-oxobutanoate; Biomass.